# Taurine and hypotaurine metabolism - Komagataeibacter xylinus
KEGG pathway gxl00430
Organism: Komagataeibacter xylinus (Prokaryotes > Bacteria > Alphaproteobacteria > Komagataeibacter)
Derived from the reference map by orthology, which does not show that the pathway is active here.
Class: Metabolism > Metabolism of other amino acids

Reactions:
* Acetyl phosphate <=> Acetate. ATP + Acetate <=> ADP + Acetyl phosphate (R00315, EC 2.7.2.1). Catalysed by acetate kinase: H845_1.
* Taurine => 5-L-Glutamyl-taurine. (5-L-Glutamyl)-peptide + Taurine <=> Peptide + 5-L-Glutamyl-taurine (R01687, EC 2.3.2.2). Catalysed by gamma-glutamyltranspeptidase / glutathione hydrolase: H845_408, H845_1492, H845_2284.
* Taurine + Pyruvate <=> Sulfoacetaldehyde + L-Alanine (R05652, EC 2.6.1.77). Catalysed by taurine-pyruvate aminotransferase: H845_1617.
